A KEGG organism pathway
Organism: Desulfurococcus amylolyticus 1221n (Prokaryotes > Archaea > Thermoproteota > Desulfurococcus)
The steps and any description are KEGG's general ones. This genome's genes are matched to them by orthology.

## Reactions
  D-Ribose 5-phosphate + D-Glyceraldehyde 3-phosphate + L-Glutamine => Pyridoxal phosphate. D-Ribose 5-phosphate + D-Glyceraldehyde 3-phosphate + L-Glutamine <=> Pyridoxal phosphate + L-Glutamate + 3 H2O + Orthophosphate (R10089, EC 4.3.3.6). Catalysed by pyridoxal 5'-phosphate synthase pdxS subunit: DKAM_0482; pyridoxal 5'-phosphate synthase pdxT subunit: DKAM_0481.
  O-Phospho-4-hydroxy-L-threonine => 4-Hydroxy-L-threonine. O-Phospho-4-hydroxy-L-threonine + H2O <=> 4-Hydroxy-L-threonine + Orthophosphate (R05086, EC 4.2.3.1). Catalysed by threonine synthase: DKAM_0480, DKAM_0614, DKAM_1301.

This pathway is Vitamin B6 metabolism - Desulfurococcus amylolyticus 1221n.
KEGG pathway dka00750
Class: Metabolism > Metabolism of cofactors and vitamins

## Modules complete in this genome
  Pyridoxal phosphate biosynthesis, R5P + glyceraldehyde-3P + glutamine => pyridoxal-P (M00916)
